ABC transporters - Rickettsiales bacterium Ac37b
KEGG pathway rbt02010
Organism: Rickettsiales bacterium Ac37b (Prokaryotes > Bacteria > Alphaproteobacteria > unclassified Rickettsiales)
Derived from the reference map by orthology, which does not show that the pathway is active here.
Class: Environmental Information Processing > Membrane transport

The ATP-binding cassette (ABC) transporters form one of the largest known protein families, and are widespread in bacteria, archaea, and eukaryotes. They couple ATP hydrolysis to active transport of a wide variety of substrates such as ions, sugars, lipids, sterols, peptides, proteins, and drugs. The structure of a prokaryotic ABC transporter usually consists of three components; typically two integral membrane proteins each having six transmembrane segments, two peripheral proteins that bind and hydrolyze ATP, and a periplasmic (or lipoprotein) substrate-binding protein. Many of the genes for the three components form operons as in fact observed in many bacterial and archaeal genomes. On the other hand, in a typical eukaryotic ABC transporter, the membrane spanning protein and the ATP-binding protein are fused, forming a multi-domain protein with the membrane-spanning domain (MSD) and the nucleotide-binding domain (NBD).

[Interactions and regulation (reference wiring, genes placed by orthology)]
- Sulfate/Thiosulfate is linked to the complex of cysA + cysW_2 + cysW_1 (relation type not given).
- Orthophosphate is linked to the complex of pstB + pstA + pstC + sphX (relation type not given).
- Lipopolysaccharide is linked to NOVO_09435 [wzm] (relation type not given).
- Lipoprotein is linked to the complex of lolD + lolC (relation type not given).
- L-Arginine/L-Lysine/L-Histidine is linked to the complex of artP + artQ + artM (relation type not given).
- Lipopolysaccharide is linked to the complex of lptB + lptG + NOVO_04235 [lptF] (relation type not given).
- Heme is linked to the complex of ccmA + NOVO_05285 [ccmB] + ccmC (relation type not given).
- Phospholipid is linked to the complex of NOVO_03240 [mlaF] + mlaE + mlaC + mlaD (relation type not given).
- Zinc cation is linked to the complex of znuC + znuB + znuA (relation type not given).

[Genes]
- sbp (NOVO_03475): Sulfate-binding protein precursor [K23163]
- cysW_1 (NOVO_03480): Sulfate transport system permease protein CysW [K02046]
- cysW_2 (NOVO_03485): Sulfate transport system permease protein CysW [K02047]
- cysA (NOVO_03490): Sulfate/thiosulfate import ATP-binding protein CysA [K02045; EC 7.3.2.3]
- mlaC (NOVO_02980): putative phospholipid-binding protein mlaC precursor [K07323]
- mlaD (NOVO_04635): putative phospholipid ABC transporter-binding protein mlaD [K02067]
- mlaE (NOVO_03235): putative phospholipid ABC transporter permease protein mlaE [K02066]
- NOVO_03240: putative ABC transporter ATP-binding protein [K02065]
- sphX (NOVO_01500): SphX [K02040]
- pstC (NOVO_06950): Phosphate transport system permease protein pstC [K02037]
- pstA (NOVO_06955): Phosphate transport system permease protein pstA [K02038]
- pstB (NOVO_06965): Phosphate import ATP-binding protein PstB [K02036; EC 7.3.2.1]
- artP (NOVO_03340): Arginine-binding extracellular protein ArtP precursor [K23059]
- artQ (NOVO_03335): Arginine transport system permease protein ArtQ [K17077]
- artM (NOVO_03330): Arginine transport ATP-binding protein ArtM [K23060; EC 7.4.2.1]
- znuA (NOVO_08895): High-affinity zinc uptake system protein znuA precursor [K09815]
- znuB (NOVO_01550): High-affinity zinc uptake system membrane protein znuB [K09816]
- znuC (NOVO_06405): Zinc import ATP-binding protein ZnuC [K09817; EC 7.2.2.20]
- NOVO_09435: ABC-2 type sugar transporter [K09690]
- lolC (NOVO_01845): Lipoprotein-releasing system transmembrane protein lolC [K09808]
- lolD (NOVO_01850): Lipoprotein-releasing system ATP-binding protein LolD [K09810; EC 7.6.2.-]
- ccmC (NOVO_04320): Cytochrome c-type biogenesis protein CcmC [K02195]
- NOVO_05285: heme exporter protein CcmB [K02194]
- ccmA (NOVO_09015): Cytochrome c biogenesis ATP-binding export protein CcmA [K02193; EC 7.6.2.5]
- NOVO_04235: lipopolysaccharide ABC transporter permease LptF [K07091]
- lptG (NOVO_05535): Lipopolysaccharide export system permease protein lptG [K11720]
- lptB (NOVO_03850): Lipopolysaccharide export system ATP-binding protein LptB [K06861; EC 7.5.2.5]
- msbA (NOVO_05935): Lipid A export ATP-binding/permease protein MsbA [K11085; EC 7.5.2.6]
- NOVO_08805: Putative multidrug export ATP-binding/permease protein [K24821]
- prsD (NOVO_04955): Type I secretion system ATP-binding protein PrsD [K12536]
